A KEGG organism pathway
Organism: Mangrovibacter phragmitis (Prokaryotes > Bacteria > Enterobacteria > Mangrovibacter)
Projected from a reference pathway through KEGG orthologs, so not all of it need apply to this organism.

Reactions
  3-Hydroxyanthranilate => Cinnavalininate. 2 3-Hydroxyanthranilate + 4 Oxygen <=> Cinnavalininate + 2 Superoxide + 2 Hydrogen peroxide + 2 H+ (R02670, EC 1.11.1.21). Catalysed by catalase-peroxidase: katG (MPHASIOC01_000973).
  Indolepyruvate => Indole-3-acetaldehyde. Indolepyruvate <=> Indole-3-acetaldehyde + CO2 (R01974, EC 4.1.1.74). Catalysed by indolepyruvate decarboxylase: MPHASIOC01_002683.
  (Indol-3-yl)acetamide => Indole-3-acetate. (Indol-3-yl)acetamide + H2O <=> Indole-3-acetate + Ammonia (R03096, EC 3.5.1.4). Catalysed by amidase: MPHASIOC01_005148.
  2-Oxoadipate => Glutaryl-CoA. 2-Oxoadipate + CoA + NAD+ <=> Glutaryl-CoA + CO2 + NADH + H+ (R01933, EC 1.2.1.-). Catalysed by dihydrolipoyl dehydrogenase: lpdA (MPHASIOC01_003152), lpdA (MPHASIOC01_004490); 2-oxoglutarate dehydrogenase E2 component (dihydrolipoamide succinyltransferase): odhB (MPHASIOC01_000403).
  Crotonoyl-CoA => (S)-3-Hydroxybutanoyl-CoA. (S)-3-Hydroxybutanoyl-CoA <=> Crotonoyl-CoA + H2O (R03026, EC 4.2.1.17). Catalysed by 3-hydroxyacyl-CoA dehydrogenase / enoyl-CoA hydratase / 3-hydroxybutyryl-CoA epimerase: fadJ (MPHASIOC01_002660); 3-hydroxyacyl-CoA dehydrogenase / enoyl-CoA hydratase / 3-hydroxybutyryl-CoA epimerase / enoyl-CoA isomerase: fadB (MPHASIOC01_005203).
  (S)-3-Hydroxybutanoyl-CoA => Acetoacetyl-CoA. (S)-3-Hydroxybutanoyl-CoA + NAD+ <=> Acetoacetyl-CoA + NADH + H+ (R01975, EC 1.1.1.35). Catalysed by 3-hydroxyacyl-CoA dehydrogenase / enoyl-CoA hydratase / 3-hydroxybutyryl-CoA epimerase: fadJ; 3-hydroxyacyl-CoA dehydrogenase / enoyl-CoA hydratase / 3-hydroxybutyryl-CoA epimerase / enoyl-CoA isomerase: fadB.
  Acetoacetyl-CoA => Acetyl-CoA. 2 Acetyl-CoA <=> CoA + Acetoacetyl-CoA (R00238, EC 2.3.1.9). Catalysed by acetyl-CoA C-acetyltransferase: MPHASIOC01_003263.

This pathway is Tryptophan metabolism - Mangrovibacter phragmitis.
KEGG pathway mphg00380
Class: Metabolism > Amino acid metabolism
